Anaplerotic Reactions in Desulfovibrio bastinii DSM 16055
Subsystem of EMBL GEMs Desulfovibrio bastinii DSM 16055, a genome-scale metabolic model of Desulfovibrio bastinii DSM 16055. It holds 4 reactions and 4 genes.
The model file names no subsystems; reactions are grouped by the subsystem or pathway that their identifiers have in BiGG, VMH, KEGG or MetaCyc, so a group may be only a fragment of its pathway.

1. Malate synthase (MALS), EC 2.3.3.9
   Acetyl-CoA + Glyoxylate + H2O => CoA + H+ + L-Malate  (cytosol)
   Genes: WP_084407542.1

2. Malic enzyme (NADP) (ME2), EC 1.1.1.40
   L-Malate + NADP+ => CO2 + NADPH + Pyruvate  (cytosol)
   Genes: WP_027180294.1

3. Inorganic diphosphatase (PPA), EC 3.6.1.1
   H2O + Diphosphate => H+ + 2 Phosphate  (cytosol)
   Genes: WP_027179545.1 or WP_027179637.1

4. Inorganic triphosphatase (PPA2), EC 3.6.1.25
   H2O + Inorganic triphosphate => H+ + Phosphate + Diphosphate  (cytosol)
   Genes: WP_027179545.1